One subsystem of EMBL GEMs Sphingomonas mucosissima DSM 17494, a genome-scale metabolic model of Sphingomonas mucosissima DSM 17494: 4 reactions and 3 genes.
The model file names no subsystems; reactions are grouped by the subsystem or pathway that their identifiers have in BiGG, VMH, KEGG or MetaCyc, so a group may be only a fragment of its pathway.

- H2O + Trans-2-Methylbut-2-enoyl-CoA <=> (S)-3-Hydroxy-2-methylbutyryl-CoA in the cytosol. 2 Methylprop 2 enoyl CoA  2 Methylbut 2 enoyl CoA (EC 4.2.1.17), encoded by WP_088334280.1.
- NAD+ + (S)-3-Hydroxy-2-methylbutyryl-CoA <=> H+ + NADH + 2-Methyl-3-acetoacetyl-CoA in the cytosol. 3 hydroxyacyl CoA dehydrogenase  2 Methylacetoacetyl CoA (EC 1.1.1.35), no gene assigned.
- CoA + 2-Methyl-3-acetoacetyl-CoA => Acetyl-CoA + Propanoyl-CoA in the cytosol. 2-Methylacetyl-CoA thiolase (EC 2.3.1.9), encoded by WP_088333405.1 or WP_088333847.1.
- (S)-3-Methyl-2-oxopentanoate + CoA + NAD+ => CO2 + NADH + 2-Methylbutanoyl-CoA in the cytosol. 2-oxoisovalerate dehydrogenase (acylating; 3-methyl-2-oxopentanoate) (EC 1.2.1.25), no gene assigned.

Genes: WP_088334280.1, WP_088333405.1, WP_088333847.1

Subsystem: Valine, leucine and isoleucine degradation